Pathway: Cysteine and methionine metabolism - Anolis carolinensis (green anole)
KEGG pathway acs00270
Organism: Anolis carolinensis (green anole) (Eukaryotes > Animals > Reptiles > Squamata)
Genes are placed on KEGG's reference pathway by orthology. The organism may not use every step.
Class: Metabolism > Amino acid metabolism

Cysteine and methionine are sulfur-containing amino acids. Cysteine is synthesized from serine through different pathways in different organism groups. In bacteria and plants, cysteine is converted from serine (via acetylserine) by transfer of hydrogen sulfide. In animals, methionine-derived homocysteine is used as sulfur source and its condensation product with serine (cystathionine) is converted to cysteine. Cysteine is metabolized to pyruvate in multiple routes. Methionine is an essential amino acid, which animals cannot synthesize. In bacteria and plants, methionine is synthesized from aspartate. S-Adenosylmethionine (SAM), synthesized from methionine and ATP, is a methyl group donor in many important transfer reactions including DNA methylation for regulation of gene expression. SAM may also be used to regenerate methionine in the methionine salvage pathway.

[Methionine salvage pathway (module M00034, complete in this genome)]
1) L-Methionine => S-Adenosyl-L-methionine. Orthophosphate + Diphosphate + S-Adenosyl-L-methionine <=> ATP + L-Methionine + H2O (R00177, EC 2.5.1.6). Catalysed by S-adenosylmethionine synthetase: mat2b (100555901), mat1a (100559997), mat2a (100567879).
2) S-Adenosyl-L-methionine => S-Adenosylmethioninamine. S-Adenosyl-L-methionine + H+ <=> S-Adenosylmethioninamine + CO2 (R00178, EC 4.1.1.50). Catalysed by S-adenosylmethionine decarboxylase: amd1 (100564500).
3) S-Adenosylmethioninamine => 5'-Methylthioadenosine. S-Adenosylmethioninamine + Putrescine <=> 5'-Methylthioadenosine + Spermidine (R01920, EC 2.5.1.16). Catalysed by spermidine synthase: srm (100565663).
4) 5'-Methylthioadenosine => 5-Methylthio-D-ribose. Reaction R01401. No gene is listed for this step.
5) 5-Methylthio-D-ribose => S-Methyl-5-thio-D-ribose 1-phosphate. Reaction R04143. No gene is listed for this step.
- Alternative to steps 4-5: 5'-Methylthioadenosine => S-Methyl-5-thio-D-ribose 1-phosphate. 5'-Methylthioadenosine + Orthophosphate <=> Adenine + S-Methyl-5-thio-D-ribose 1-phosphate (R01402, EC 2.4.2.28). Catalysed by 5'-methylthioadenosine phosphorylase: mtap (100558920); purine-nucleoside/S-methyl-5'-thioadenosine phosphorylase / adenosine deaminase: lacc1 (100562047).
6) S-Methyl-5-thio-D-ribose 1-phosphate <=> S-Methyl-5-thio-D-ribulose 1-phosphate (R04420, EC 5.3.1.23). Catalysed by methylthioribose-1-phosphate isomerase: mri1 (100555915).
7) S-Methyl-5-thio-D-ribulose 1-phosphate => 2,3-Diketo-5-methylthiopentyl-1-phosphate. S-Methyl-5-thio-D-ribulose 1-phosphate <=> 2,3-Diketo-5-methylthiopentyl-1-phosphate + H2O (R07392, EC 4.2.1.109). Catalysed by methylthioribulose-1-phosphate dehydratase: apip (100566956).
8) 2,3-Diketo-5-methylthiopentyl-1-phosphate => 2-Hydroxy-3-keto-5-methylthiopentenyl-1-phosphate. Reaction R07393. No gene is listed for this step.
9) 2-Hydroxy-3-keto-5-methylthiopentenyl-1-phosphate => 1,2-Dihydroxy-5-(methylthio)pent-1-en-3-one. Reaction R07394. No gene is listed for this step.
- Alternative to steps 8-9: 2,3-Diketo-5-methylthiopentyl-1-phosphate => 1,2-Dihydroxy-5-(methylthio)pent-1-en-3-one. 2,3-Diketo-5-methylthiopentyl-1-phosphate + H2O <=> 1,2-Dihydroxy-5-(methylthio)pent-1-en-3-one + Orthophosphate (R07395, EC 3.1.3.77). Catalysed by enolase-phosphatase E1: enoph1 (100563803).
10) 1,2-Dihydroxy-5-(methylthio)pent-1-en-3-one => 4-Methylthio-2-oxobutanoic acid. 1,2-Dihydroxy-5-(methylthio)pent-1-en-3-one + Oxygen <=> 4-Methylthio-2-oxobutanoic acid + Formate (R07364, EC 1.13.11.54). Catalysed by 1,2-dihydroxy-3-keto-5-methylthiopentene dioxygenase: adi1 (100559971).
11) 4-Methylthio-2-oxobutanoic acid => L-Methionine. 4-Methylthio-2-oxobutanoic acid + L-Glutamate <=> L-Methionine + 2-Oxoglutarate (R07396, EC 2.6.1.5). Catalysed by tyrosine aminotransferase: tat (100559092).

[Methionine degradation (module M00035, complete in this genome)]
1) L-Methionine => S-Adenosyl-L-methionine. Reaction R00177 (mat2b, mat1a, mat2a), as in step 1 of module M00034.
2) S-Adenosyl-L-methionine => S-Adenosyl-L-homocysteine. S-Adenosyl-L-methionine + DNA cytosine <=> S-Adenosyl-L-homocysteine + 5-Methylcytosine in DNA (R04858, EC 2.1.1.37). Catalysed by DNA (cytosine-5)-methyltransferase 1: dnmt1 (100565926); DNA (cytosine-5)-methyltransferase 3: dnmt3a (100529107); DNA (cytosine-5)-methyltransferase 3B: dnmt3b (100528060).
3) S-Adenosyl-L-homocysteine => L-Homocysteine. S-Adenosyl-L-homocysteine + H2O <=> Adenosine + L-Homocysteine (R00192, EC 3.13.2.1). Catalysed by adenosylhomocysteinase: ahcyl2 (100553805), ahcyl1 (100563533), 100563839, ahcy (100566806).
4) L-Serine + L-Homocysteine => L-Cystathionine. L-Serine + L-Homocysteine <=> L-Cystathionine + H2O (R01290, EC 4.2.1.22). Catalysed by cystathionine beta-synthase: cbs (100566358), 100566739.

[Further reactions]
- L-Cystathionine => L-Homocysteine. L-Cystathionine + H2O <=> L-Homocysteine + Ammonia + Pyruvate (R01286, EC 4.4.1.13). Catalysed by kynurenine---oxoglutarate transaminase / cysteine-S-conjugate beta-lyase / glutamine---phenylpyruvate transaminase: kyat3 (100555601).
- L-Homocysteine => L-Methionine. 5-Methyltetrahydrofolate + L-Homocysteine <=> Tetrahydrofolate + L-Methionine (R00946, EC 2.1.1.13). Catalysed by 5-methyltetrahydrofolate--homocysteine methyltransferase: mtr (100555904).
- L-Cystathionine <=> L-Cysteine. L-Cystathionine + H2O <=> L-Cysteine + Ammonia + 2-Oxobutanoate (R01001, EC 4.4.1.1). Catalysed by cystathionine gamma-lyase: cth (100555553).
- 4-Methylthio-2-oxobutanoic acid => L-Methionine. L-Methionine + H2O + Oxygen <=> 4-Methylthio-2-oxobutanoic acid + Ammonia + Hydrogen peroxide (R00648, EC 1.4.3.2). Catalysed by L-amino-acid oxidase: 100563852, 100566795, 100566990, 100567189.
- S-Adenosyl-L-methionine => S-Adenosyl-L-homocysteine. S-Adenosyl-L-methionine + Glycine <=> S-Adenosyl-L-homocysteine + Sarcosine (R00367, EC 2.1.1.20). Catalysed by glycine N-methyltransferase: gnmt (100552842).
- S-Adenosylmethioninamine => 5'-Methylthioadenosine. S-Adenosylmethioninamine + Spermidine <=> 5'-Methylthioadenosine + Spermine (R02869, EC 2.5.1.22). Catalysed by spermine synthase: sms (100552713), 100561005.
- 1,2-Dihydroxy-5-(methylthio)pent-1-en-3-one => 3-(Methylthio)propanoate. 1,2-Dihydroxy-5-(methylthio)pent-1-en-3-one + Oxygen <=> 3-(Methylthio)propanoate + Formate + CO (R07363, EC 1.13.11.53). Catalysed by 1,2-dihydroxy-3-keto-5-methylthiopentene dioxygenase: adi1.
- L-Homocysteine => L-Methionine. Betaine + L-Homocysteine <=> N,N-Dimethylglycine + L-Methionine (R02821, EC 2.1.1.5). Catalysed by betaine-homocysteine S-methyltransferase: 100558455.
- 2-Oxobutanoate <=> (S)-2-Aminobutanoate. (S)-2-Aminobutanoate + 2-Oxoglutarate <=> 2-Oxobutanoate + L-Glutamate (R10991, EC 2.6.1.42). Catalysed by branched-chain amino acid aminotransferase: bcat1 (100553843), bcat2 (100564078).
- (S)-2-Aminobutanoate => gamma-L-Glutamyl-L-2-aminobutyrate. ATP + L-Glutamate + (S)-2-Aminobutanoate <=> ADP + Orthophosphate + gamma-L-Glutamyl-L-2-aminobutyrate (R10993, EC 6.3.2.2). Catalysed by glutamate---cysteine ligase catalytic subunit: gclc (100554798); glutamate---cysteine ligase regulatory subunit: gclm (100565105).
- gamma-L-Glutamyl-L-2-aminobutyrate => Ophthalmate. ATP + gamma-L-Glutamyl-L-2-aminobutyrate + Glycine <=> ADP + Orthophosphate + Ophthalmate (R10994, EC 6.3.2.3). Catalysed by glutathione synthase: gss (100560845).
- 2-Oxobutanoate <=> (S)-2-Aminobutanoate. L-Alanine + 2-Oxobutanoate <=> Pyruvate + (S)-2-Aminobutanoate (R10992, EC 2.6.1.44). Catalysed by alanine-glyoxylate transaminase / (R)-3-amino-2-methylpropionate-pyruvate transaminase: agxt2 (100565387).
- L-Cysteine <=> Pyruvate. L-Cysteine + H2O <=> Hydrogen sulfide + Pyruvate + Ammonia (R00782, EC 4.4.1.1, 4.4.1.13). Catalysed by kynurenine---oxoglutarate transaminase / cysteine-S-conjugate beta-lyase / glutamine---phenylpyruvate transaminase: kyat3; cystathionine gamma-lyase: cth.
- L-Cysteine => 3-Sulfino-L-alanine. L-Cysteine + Oxygen <=> 3-Sulfino-L-alanine (R00893, EC 1.13.11.20). Catalysed by cysteine dioxygenase: cdo1 (100562760).
- 3-Sulfino-L-alanine => 3-Sulfinylpyruvate. 3-Sulfino-L-alanine + 2-Oxoglutarate <=> 3-Sulfinylpyruvate + L-Glutamate (R02619, EC 2.6.1.1). Catalysed by aspartate aminotransferase, cytoplasmic: got1 (100554156), got1l1 (100556143); aspartate aminotransferase, mitochondrial: got2 (100559689).
- Mercaptopyruvate => 3-Mercaptolactate. 3-Mercaptolactate + NAD+ <=> Mercaptopyruvate + NADH + H+ (R03104, EC 1.1.1.27). Catalysed by L-lactate dehydrogenase: ldhb (100556586), ldha (100563448).
- Mercaptopyruvate => Pyruvate. Mercaptopyruvate + Thioredoxin <=> Hydrogen sulfide + Pyruvate + Thioredoxin disulfide (R03105, EC 2.8.1.2). Catalysed by thiosulfate/3-mercaptopyruvate sulfurtransferase: mpst (100557170), tst (100557496).
- L-Cysteine <=> Mercaptopyruvate. L-Cysteine + 2-Oxoglutarate <=> Mercaptopyruvate + Glutamate (R00896, EC 2.6.1.1). Catalysed by aspartate aminotransferase, cytoplasmic: got1, got1l1; aspartate aminotransferase, mitochondrial: got2.
- L-Cysteate <=> 3-Sulfopyruvate. L-Cysteate + 2-Oxoglutarate <=> 3-Sulfopyruvate + L-Glutamate (R02433, EC 2.6.1.1). Catalysed by aspartate aminotransferase, cytoplasmic: got1, got1l1; aspartate aminotransferase, mitochondrial: got2.
- L-Cystine => Thiocysteine. L-Cystine + H2O <=> Pyruvate + Ammonia + Thiocysteine (R02408, EC 4.4.1.1, 4.4.1.13). Catalysed by kynurenine---oxoglutarate transaminase / cysteine-S-conjugate beta-lyase / glutamine---phenylpyruvate transaminase: kyat3; cystathionine gamma-lyase: cth.
- L-Serine => Dehydroalanine. L-Serine <=> Dehydroalanine + H2O (R00590, EC 4.3.1.17). Catalysed by L-serine/L-threonine ammonia-lyase: sdsl (100554833), sds (100561268).
- O-Phospho-L-serine <=> 3-Phosphonooxypyruvate. O-Phospho-L-serine + 2-Oxoglutarate <=> 3-Phosphonooxypyruvate + L-Glutamate (R04173, EC 2.6.1.52). Catalysed by phosphoserine aminotransferase: psat1 (100565357).
- 3-Phosphonooxypyruvate <=> 3-Phospho-D-glycerate. 3-Phospho-D-glycerate + NAD+ <=> 3-Phosphonooxypyruvate + NADH + H+ (R01513, EC 1.1.1.95). Catalysed by D-3-phosphoglycerate dehydrogenase / 2-oxoglutarate reductase: phgdh (100559897).
- (2R)-3-Sulfolactate <=> 3-Sulfopyruvate. (2R)-3-Sulfolactate + NAD+ <=> 3-Sulfopyruvate + NADH + H+ (R07136, EC 1.1.1.37). Catalysed by malate dehydrogenase: mdh1 (100553622); malate dehydrogenase: mdh2 (100563761).

[Compounds on the reference map, across all species]
S-Adenosyl-L-methionine; S-Adenosyl-L-homocysteine; Pyruvate; L-Alanine; L-Aspartate; Glutathione; Sulfate; L-Serine; L-Methionine; Sulfite; L-Cysteine; 2-Oxobutanoate; L-Homocysteine; 5'-Methylthioadenosine; 3-Phospho-D-glycerate; L-Homoserine; Hydrogen sulfide; Methanethiol; L-Aspartate 4-semialdehyde; L-Cystine; L-Cysteate; 3-Sulfino-L-alanine; D-Cysteine; Mercaptopyruvate; O-Acetyl-L-serine; O-Phospho-L-serine; O-Acetyl-L-homoserine; O-Phospho-L-homoserine; O-Succinyl-L-homoserine; S-Adenosylmethioninamine; 4-Methylthio-2-oxobutanoic acid; 1-Aminocyclopropane-1-carboxylate; L-Homocystine; Thiocysteine; Dehydroalanine; L-Cystathionine; (S)-2-Aminobutanoate; L-Methionine S-oxide; 4-Phospho-L-aspartate; 5-Methylthio-D-ribose; N-Formylmethionine; 3-Phosphonooxypyruvate; S-Inosyl-L-homocysteine; S-Ribosyl-L-homocysteine; S-Methyl-5-thio-D-ribose 1-phosphate; S-Methyl-5-thio-D-ribulose 1-phosphate; Nicotianamine; Aminoacyl-L-methionine; S-Glutathionyl-L-cysteine; 3-Sulfinylpyruvate; 3-Sulfopyruvate; 3-Mercaptolactate; S-Sulfo-L-cysteine; Ethylene; 3-(Methylthio)propanoate; Sulfur dioxide; 1-Deoxy-D-xylulose 5-phosphate; HSO3-; (S)-3-Sulfolactate; (2R)-3-Sulfolactate; 1,2-Dihydroxy-5-(methylthio)pent-1-en-3-one; 2,3-Diketo-5-methylthiopentyl-1-phosphate; 2-Hydroxy-3-keto-5-methylthiopentenyl-1-phosphate; N-Acyl-L-homoserine lactone; 5'-S-Methyl-5'-thioinosine; gamma-L-Glutamyl-L-2-aminobutyrate; Ophthalmate; S-Methyl-1-thio-D-xylulose 5-phosphate

[Modules complete in this genome]
- Methionine degradation (M00035)
- Methionine salvage pathway (M00034)
- Cysteine biosynthesis, homocysteine + serine => cysteine (M00338)

[Related pathways]
- Glycolysis / Gluconeogenesis; Alanine, aspartate and glutamate metabolism; Glycine, serine and threonine metabolism; Valine, leucine and isoleucine biosynthesis; Taurine and hypotaurine metabolism; Glutathione metabolism; Pyruvate metabolism; Propanoate metabolism; Pantothenate and CoA biosynthesis; Terpenoid backbone biosynthesis; Sulfur metabolism
